(R)-pantothenate biosynthesis in Arenimonas terrae

Class: Cofactor biosynthesis. Proteins placed by automatic annotation (unreviewed entries).

Sub-pathway: (R)-pantoate from 3-methyl-2-oxobutanoate
Step 1 of 2: 3-methyl-2-oxobutanoate hydroxymethyltransferase (EC 2.1.2.11). Genes: panB (E1B00_04135, A0A5C4RVJ4)
  (6R)-5,10-methylene-5,6,7,8-tetrahydrofolate + 3-methyl-2-oxobutanoate + H2O = 2-dehydropantoate + (6S)-5,6,7,8-tetrahydrofolate [RHEA:11824]

Sub-pathway: (R)-pantothenate from (R)-pantoate and beta-alanine
Step 1 of 1: pantoate--beta-alanine ligase (AMP-forming) (EC 6.3.2.1). Genes: panC (E1B00_04130, A0A5C4RVD1)
  (R)-pantoate + beta-alanine + ATP = (R)-pantothenate + AMP + diphosphate + H(+) [RHEA:10912]
